One subsystem of AGORA2 Edwardsiella tarda FL6 60, a genome-scale metabolic model of Edwardsiella tarda FL6 60, version 2.01: 33 reactions and 19 genes.

1. glucosamine-1-phosphate N-acetyltransferase, EC 2.3.1.157
   Acetyl-CoA + D-Glucosamine 1-phosphate -> N-Acetyl-D-glucosamine 1-phosphate + CoA + H+  (cytosol)
   Genes: 718251.5.3328_5_4.peg

2. glutamine synthetase (uaaAgld), EC 6.3.1.2
   ATP + Ammonium + Undecaprenyl-diphospho-N-acetylmuramoyl-(N-acetylglucosamine)-L-alanyl-D-glutamyl-L-lysyl-D-alanyl-D-alanine -> ADP + H+ + phosphate + Undecaprenyl-diphospho-N-acetylmuramoyl-(N-acetylglucosamine)-L-alanyl-D-glutaminyl-L-lysyl-D-alanyl-D-alanine  (cytosol)
   Genes: 6666666.59001.peg.3306

3. Hexadecanoyl(palmitoyl)-glycerol-3-phosphate O-acyltransferase
   Glycerol 3-phosphate + fa6coa,Iso-C16:0 CoA Isohexadecanoyl-CoA <-> 1-hexadecanoyl-sn-glycerol 3-phosphate + CoA  (cytosol)
   Genes: (6666666.59001.peg.422 and 6666666.59001.peg.1977) or 6666666.59001.peg.189

4. phosphoglucosamine mutase, EC 5.4.2.10
   D-Glucosamine 1-phosphate <-> D-Glucosamine 6-phosphate  (cytosol)
   Genes: 718251.5.365_3.peg

5. Stearoyl-glycerol-3-phosphate O-acyltransferase
   Glycerol 3-phosphate + Stearoyl-CoA (n-C18:0CoA) -> 1-octadecanoyl-sn-glycerol 3-phosphate + CoA  (cytosol)
   Genes: (6666666.59001.peg.422 and 6666666.59001.peg.1977) or 6666666.59001.peg.189

6. Tetradecanoyl-CoA(myristoyl)-glycerol-3-phosphate O-acyltransferase
   Glycerol 3-phosphate + Tetradecanoyl-CoA (n-C14:0CoA) <-> 1-tetradecanoyl-sn-glycerol 3-phosphate + CoA  (cytosol)
   Genes: (6666666.59001.peg.422 and 6666666.59001.peg.1977) or 6666666.59001.peg.189

7. dTDP-4-amino-4,6-dideoxy-D-glucose acetyltransferase, EC 2.3.1.210
   Acetyl-CoA + dTDP-4-amino-4,6-dideoxy-D-galactose -> CoA + dTDP-4-acetamido-4,6-dideoxy-D-galactose + H+  (cytosol)
   Genes: 6666666.59001.peg.80

8. DTDP-4-Dehydrorhamnose 3, 5-Epimerase, EC 5.1.3.13
   dTDP-4-dehydro-6-deoxy-alpha-D-glucose(2-) -> dTDP-4-dehydro-6-deoxy-L-mannose(2-)  (cytosol)

9. myristoyl-lipoteichoic acid synthesis (n=24), linked, N-acetylglucosamine substituted, EC 2.7.8.-
   Myristoyllipoteichoic acid (n=24), linked, unsubstituted + 24 UDP-N-acetyl-alpha-D-glucosamine(2-) <-> 24 H+ + Myristoyllipoteichoic acid (n=24), linked, N-acetyl-D-glucosamine + 24 UDP  (cytosol)
   Genes: 6666666.59001.peg.74

10. palmitoyl-lipoteichoic acid synthesis (n=24), linked, N-acetylglucosamine substituted, EC 2.7.8.-
   Palmitoyllipoteichoic acid (n=24), linked, unsubstituted + 24 UDP-N-acetyl-alpha-D-glucosamine(2-) <-> 24 H+ + Palmitoyllipoteichoic acid (n=24), linked, N-acetyl-D-glucosamine + 24 UDP  (cytosol)
   Genes: 6666666.59001.peg.74

11. stearoyl-lipoteichoic acid synthesis (n=24), linked, N-acetylglucosamine substituted, EC 2.7.8.-
   Stearoyllipoteichoic acid (n=24), linked, unsubstituted + 24 UDP-N-acetyl-alpha-D-glucosamine(2-) <-> 24 H+ + Stearoyllipoteichoic acid (n=24), linked, N-acetyl-D-glucosamine + 24 UDP  (cytosol)
   Genes: 6666666.59001.peg.74

12. anteisopentadecanoyl-lipoteichoic acid synthesis (n=24), linked, N-acetylglucosamine substituted, EC 2.7.8.-
   Anteisopentadecanoyllipoteichoic acid (n=24), linked, unsubstituted + 24 UDP-N-acetyl-alpha-D-glucosamine(2-) <-> Anteisopentadecanoyllipoteichoic acid (n=24), linked, N-acetyl-D-glucosamine + 24 H+ + 24 UDP  (cytosol)
   Genes: 6666666.59001.peg.74

13. anteisoheptadecanoyl-lipoteichoic acid synthesis (n=24), linked, N-acetylglucosamine substituted, EC 2.7.8.-
   Anteisoheptadecanoyllipoteichoic acid (n=24), linked, unsubstituted + 24 UDP-N-acetyl-alpha-D-glucosamine(2-) <-> Anteisoheptadecanoyllipoteichoic acid (n=24), linked, N-acetyl-D-glucosamine + 24 H+ + 24 UDP  (cytosol)
   Genes: 6666666.59001.peg.74

14. isotetradecanoyl-lipoteichoic acid synthesis (n=24), linked, N-acetylglucosamine substituted, EC 2.7.8.-
   Isotetradecanoyllipoteichoic acid (n=24), linked, unsubstituted + 24 UDP-N-acetyl-alpha-D-glucosamine(2-) <-> 24 H+ + Isotetradecanoyllipoteichoic acid (n=24), linked, N-acetyl-D-glucosamine + 24 UDP  (cytosol)
   Genes: 6666666.59001.peg.74

15. isopentadecanoyl-lipoteichoic acid synthesis (n=24), linked, N-acetylglucosamine substituted, EC 2.7.8.-
   Isopentadecanoyllipoteichoic acid (n=24), linked, unsubstituted + 24 UDP-N-acetyl-alpha-D-glucosamine(2-) <-> 24 H+ + Isopentadecanoyllipoteichoic acid (n=24), linked, N-acetyl-D-glucosamine + 24 UDP  (cytosol)
   Genes: 6666666.59001.peg.74

16. isohexadecanoyl-lipoteichoic acid synthesis (n=24), linked, N-acetylglucosamine substituted, EC 2.7.8.-
   Isohexadecanoyllipoteichoic acid (n=24), linked, unsubstituted + 24 UDP-N-acetyl-alpha-D-glucosamine(2-) <-> 24 H+ + Isohexadecanoyllipoteichoic acid (n=24), linked, N-acetyl-D-glucosamine + 24 UDP  (cytosol)
   Genes: 6666666.59001.peg.74

17. isoheptadecanoyl-lipoteichoic acid synthesis (n=24), linked, N-acetylglucosamine substituted, EC 2.7.8.-
   Isoheptadecanoyllipoteichoic acid (n=24), linked, unsubstituted + 24 UDP-N-acetyl-alpha-D-glucosamine(2-) <-> 24 H+ + Isoheptadecanoyllipoteichoic acid (n=24), linked, N-acetyl-D-glucosamine + 24 UDP  (cytosol)
   Genes: 6666666.59001.peg.74

18. UDP-N-acetylenolpyruvoylglucosamine reductase, EC 1.1.1.158
   H+ + NADPH + UDP-N-acetyl-3-O-(1-carboxyvinyl)-D-glucosamine -> NADP+ + UDP-N-acetylmuramate  (cytosol)
   Genes: 6666666.59001.peg.137

19. UDP-N-acetylmuramoyl-L-alanine synthetase, EC 6.3.2.8
   L-alanine + ATP + UDP-N-acetylmuramate -> ADP + H+ + phosphate + UDP-N-acetylmuramoyl-L-alanine  (cytosol)
   Genes: 6666666.59001.peg.596

20. UDP-N-acetylmuramoyl-L-alanyl-D-glutamate synthetase, EC 6.3.2.9
   ATP + D-Glutamate + UDP-N-acetylmuramoyl-L-alanine -> ADP + H+ + phosphate + UDP-N-acetylmuramoyl-L-alanyl-D-glutamate  (cytosol)
   Genes: 6666666.59001.peg.593

21. UDP-N-acetylmuramoyl-L-alanyl-D-glutamyl-meso-2,6-diaminopimelate synthetase, EC 6.3.2.13
   meso-2,6-Diaminoheptanedioate + ATP + UDP-N-acetylmuramoyl-L-alanyl-D-glutamate -> ADP + H+ + phosphate + UDP-N-acetylmuramoyl-L-alanyl-D-gamma-glutamyl-meso-2,6-diaminopimelate  (cytosol)
   Genes: 6666666.59001.peg.590

22. UDP-N-acetylmuramoyl-L-alanyl-D-glutamyl-meso-2,6-diaminopimeloyl-D-alanyl-D-alanine synthetase, EC 6.3.2.15
   D-Alanyl-D-alanine + ATP + UDP-N-acetylmuramoyl-L-alanyl-D-gamma-glutamyl-meso-2,6-diaminopimelate -> ADP + H+ + phosphate + UDP-N-acetylmuramoyl-L-alanyl-D-glutamyl-meso-2,6-diaminopimeloyl-D-alanyl-D-alanine  (cytosol)
   Genes: 6666666.59001.peg.591

23. phospho-N-acetylmuramoyl-pentapeptide-transferase (meso-2,6-diaminopimelate), EC 2.7.8.13
   Undecaprenyl phosphate + UDP-N-acetylmuramoyl-L-alanyl-D-glutamyl-meso-2,6-diaminopimeloyl-D-alanyl-D-alanine -> Undecaprenyl-diphospho-N-acetylmuramoyl-L-alanyl-D-glutamyl-meso-2,6-diaminopimeloyl-D-alanyl-D-alanine + UMP  (cytosol)
   Genes: 6666666.59001.peg.592

24. UDP-N-acetylglucosamine-N-acetylmuramyl-(pentapeptide)pyrophosphoryl-undecaprenol N-acetylglucosamine transferase, EC 2.4.1.227
   UDP-N-acetyl-alpha-D-glucosamine(2-) + Undecaprenyl-diphospho-N-acetylmuramoyl-L-alanyl-D-glutamyl-meso-2,6-diaminopimeloyl-D-alanyl-D-alanine -> H+ + Undecaprenyl-diphospho-N-acetylmuramoyl-(N-acetylglucosamine)-L-ala-D-glu-meso-2,6-diaminopimeloyl-D-ala-D-ala + UDP  (cytosol)
   Genes: 6666666.59001.peg.595

25. glutamine synthetase (uaagmda), EC 6.3.1.2
   ATP + Ammonium + Undecaprenyl-diphospho-N-acetylmuramoyl-(N-acetylglucosamine)-L-ala-D-glu-meso-2,6-diaminopimeloyl-D-ala-D-ala -> ADP + H+ + phosphate + Undecaprenyl-diphospho-N-acetylmuramoyl-(N-acetylglucosamine)-L-alanyl-D-glutaminyl-meso-2,6-diaminopimeloyl-D-alanyl-D-alanine  (cytosol)
   Genes: 6666666.59001.peg.3306

26. Peptidoglycan subunit synthesis
   Peptidoglycan polymer (n-1 subunits) + H+ + Undecaprenyl-diphospho-N-acetylmuramoyl-(N-acetylglucosamine)-L-ala-D-glu-meso-2,6-diaminopimeloyl-D-ala-D-ala -> Peptidoglycan polymer (n subunits) + CO2 + Undecaprenyl diphosphate  (cytosol)
   Genes: 6666666.59001.peg.3101 or 6666666.59001.peg.651

27. undecaprenyl-diphosphatase, EC 3.6.1.27
   H2O + Undecaprenyl diphosphate -> H+ + phosphate + Undecaprenyl phosphate  (cytosol)
   Genes: 6666666.59001.peg.424

28. UDP-N-acetylglucosamine:undecaprenylphosphate N-acetylglucosamine -1-phosphate transferase, EC 2.7.8.33
   UDP-N-acetyl-alpha-D-glucosamine(2-) + Undecaprenyl phosphate -> UMP + Undecaprenyl diphospho N-acetyl-glucosamine  (cytosol)
   Genes: 6666666.59001.peg.74

29. phospho-N-acetylmuramoyl-pentapeptide-transferase (gamma-glutamate), EC 2.7.8.13
   UDP-N-acetylmuramoyl-L-alanyl-gamma-D-glutamyl-L-lysyl-D-alanyl-D-alanine + Undecaprenyl phosphate -> Undecaprenyl-diphospho-N-acetylmuramoyl-L-alanyl-gamma-D-glutamyl-L-lysyl-D-alanyl-D-alanine + UMP  (cytosol)
   Genes: 6666666.59001.peg.592

30. UDP-N-acetylglucosamine-N-acetylmuramyl-(pentapeptide)pyrophosphoryl-undecaprenol N-acetylglucosamine transferase, EC 2.4.1.227
   Undecaprenyl-diphospho-N-acetylmuramoyl-L-alanyl-gamma-D-glutamyl-L-lysyl-D-alanyl-D-alanine + UDP-N-acetyl-alpha-D-glucosamine(2-) -> H+ + Undecaprenyl-diphospho-N-acetylmuramoyl-(N-acetylglucosamine)-L-alanyl-gamma-D-glutamyl-L-lysyl-D-alanyl-D-alanine + UDP  (cytosol)
   Genes: 6666666.59001.peg.595

31. glutamine synthetase (uaaGgla), EC 6.3.1.2
   ATP + Ammonium + Undecaprenyl-diphospho-N-acetylmuramoyl-(N-acetylglucosamine)-L-alanyl-gamma-D-glutamyl-L-lysyl-D-alanyl-D-alanine -> ADP + H+ + phosphate + Undecaprenyl-diphospho-N-acetylmuramoyl-(N-acetylglucosamine)-L-alanyl-D-isoglutaminyl-L-lysyl-D-alanyl-D-alanine  (cytosol)
   Genes: 6666666.59001.peg.3306

32. Undecaprenyl diphosphate synthase, EC 2.5.1.31
   Farnesyl diphosphate + 8 Isopentenyl diphosphate -> 8 Diphosphate + Undecaprenyl diphosphate  (cytosol)

33. URFGTT, EC 2.1.1.-
   2-Octaprenyl-6-methoxy-1,4-benzoquinone + S-Adenosyl-L-methionine -> 2-Octaprenyl-3-methyl-6-methoxy-1,4-benzoquinone + S-Adenosyl-L-homocysteine + H+  (cytosol)
   Genes: 718251.5.120_13.peg

Subsystem: Cell wall biosynthesis